# Homologous recombination - Pseudomonas tensinigenes
KEGG pathway ptz03440
Organism: Pseudomonas tensinigenes (Prokaryotes > Bacteria > other Gammaproteobacteria > Pseudomonas)
The steps and any description are KEGG's general ones. This genome's genes are matched to them by orthology.
Class: Genetic Information Processing > Replication and repair

[Genes]
- recJ (HU718_006295): single-stranded-DNA-specific exonuclease RecJ [K07462; EC 3.1.-.-]
- HU718_027235: single-stranded DNA-binding protein [K03111]
- recF (HU718_001055): DNA replication/repair protein RecF [K03629]
- recO (HU718_006100): DNA repair protein RecO [K03584]
- recR (HU718_010325): recombination mediator RecR [K06187]
- recA (HU718_007035): recombinase RecA [K03553]
- polA (HU718_001350): DNA polymerase I [K02335; EC 2.7.7.7]
- ruvA (HU718_023855): Holliday junction branch migration protein RuvA [K03550]
- ruvB (HU718_023850): Holliday junction branch migration DNA helicase RuvB [K03551; EC 5.6.2.4]
- ruvC (HU718_023860): crossover junction endodeoxyribonuclease RuvC [K01159; EC 3.1.21.10]
- recG (HU718_000220): ATP-dependent DNA helicase RecG [K03655; EC 5.6.2.4]
- recB (HU718_004510): exodeoxyribonuclease V subunit beta [K03582; EC 3.1.11.5]
- recC (HU718_004505): exodeoxyribonuclease V subunit gamma [K03583; EC 3.1.11.5]
- recD (HU718_004515): exodeoxyribonuclease V subunit alpha [K03581; EC 3.1.11.5]
- dnaE (HU718_006700): DNA polymerase III subunit alpha [K02337; EC 2.7.7.7]
- dnaN (HU718_001050): DNA polymerase III subunit beta [K02338; EC 2.7.7.7]
- dnaX (HU718_010310): DNA polymerase III subunit gamma/tau [K02343; EC 2.7.7.7]
- holA (HU718_026775): DNA polymerase III subunit delta [K02340; EC 2.7.7.7]
- HU718_022330: DNA polymerase III subunit delta' [K02341; EC 2.7.7.7]
- dnaQ (HU718_018080): DNA polymerase III subunit epsilon [K02342; EC 2.7.7.7]
- HU718_026585: 3'-5' exonuclease [K02342; EC 2.7.7.7]
- HU718_027960: 3'-5' exonuclease [K02342; EC 2.7.7.7]
- HU718_006060: DNA polymerase III subunit chi [K02339; EC 2.7.7.7]
- HU718_003025: primosomal protein N' [K04066; EC 5.6.2.4]
